7-cyano-7-deazaguanine biosynthesis in Flavobacterium fluviale

Class: Purine metabolism. Proteins placed by automatic annotation (unreviewed entries).

Member: 6-carboxytetrahydropterin synthase (EC 4.1.2.50). Genes: HYN86_01375 (A0A344LN33), HYN86_02880 (A0A344LNW1)
  7,8-dihydroneopterin 3'-triphosphate + H2O = 6-carboxy-5,6,7,8-tetrahydropterin + triphosphate + acetaldehyde + 2 H(+) [RHEA:27966]
Member: 7-carboxy-7-deazaguanine synthase (EC 4.3.99.3). Genes: queE (HYN86_02325, A0A344LNK4)
  6-carboxy-5,6,7,8-tetrahydropterin + H(+) = 7-carboxy-7-carbaguanine + NH4(+) [RHEA:27974]
